Pathway: Long-term depression - Prionailurus bengalensis (leopard cat)
KEGG pathway pbg04730
Organism: Prionailurus bengalensis (leopard cat) (Eukaryotes > Animals > Mammals > Carnivora)
Genes are placed on KEGG's reference pathway by orthology. The organism may not use every step.
Class: Organismal Systems > Nervous system

Interactions and regulation (reference wiring, genes placed by orthology):
* Key: -> activation, -| inhibition, => induced expression, =| repressed expression, --- binding, -+- dissociation, ..> indirect effect, -/- lost interaction, ... state change.
* NOS1 is linked to GUCY1A1/GUCY1A2/GUCY1B1 and HRAS/KRAS/NRAS via Nitric oxide
* HRAS/KRAS/NRAS -> BRAF/RAF1/ARAF
* BRAF/RAF1/ARAF -> MAP2K1/MAP2K2
* MAP2K1/MAP2K2 -> MAPK1/MAPK3
* MAPK1/MAPK3 -> PLA2G4F group (PLA2G4F, PLA2G4E, PLA2G4D, PLA2G4A, 122468734 [PLA2G4])
* PLA2G4F group is linked to PRKCA/PRKCB/PRKCG via Arachidonate
* PRKCA/PRKCB/PRKCG is linked to CACNA1A via Calcium cation
* CACNA1A is linked to Calcium cation via PRKCA/PRKCB/PRKCG
* GUCY1A1/GUCY1A2/GUCY1B1 is linked to PRKG1/PRKG2 via 3',5'-Cyclic GMP
* PRKG1/PRKG2 -> PPP1R17
* PPP1R17 -| PPP2R1B group (PPP2R1B, PPP2R1A, PPP2CB, PPP2CA, 122470396 [PPP2C])
* PPP2R1B group -| MAP2K1/MAP2K2; MAPK1/MAPK3; PRKCA/PRKCB/PRKCG
* GRID2 is linked to L-Glutamate (relation type not given)
* GRM1 is linked to L-Glutamate (relation type not given)
* GRM1 -> GNA12 group (GNA12, GNAO1, GNAZ, GNAI3, GNAI2, GNAI1, GNA13, 122467218 [GNAS], 122467219 [GNAS]); GNA11/122474691 [GNAQ]
* GNA11/122474691 [GNAQ] -> PLCB2 group (PLCB2, PLCB3, PLCB1, PLCB4)
* PLCB2 group is linked to PRKCA/PRKCB/PRKCG via Diacylglycerol
* PLCB2 group is linked to ITPR1/ITPR2/ITPR3 via D-myo-Inositol 1,4,5-trisphosphate
* GNA12 group -> PLA2G4F group
* GRIA1/GRIA2/GRIA3 is linked to L-Glutamate (relation type not given)
* GRIA1/GRIA2/GRIA3 -> LYN
* LYN -> PRKCA/PRKCB/PRKCG
* RYR1 is linked to Calcium cation and CACNA1A via PRKCA/PRKCB/PRKCG
* CRH -> CRHR1
* CRHR1 -> GNA12 group
* IGF1 -> IGF1R
* IGF1R -> GNA12 group

Genes:
* PRKCA (122485801): protein kinase C alpha type isoform X1 [K02677; EC 2.7.11.13]
* HRAS (122484176): GTPase HRas isoform X1 [K02833]
* PPP2R1B (122482942): serine/threonine-protein phosphatase 2A 65 kDa regulatory subunit A beta isoform isoform X1 [K03456]
* PPP2R1A (122494778): serine/threonine-protein phosphatase 2A 65 kDa regulatory subunit A alpha isoform [K03456]
* CACNA1A (122486958): voltage-dependent P/Q-type calcium channel subunit alpha-1A isoform X1 [K04344]
* GNA12 (122471226): guanine nucleotide-binding protein subunit alpha-12 isoform X1 [K04346]
* BRAF (122488405): serine/threonine-protein kinase B-raf isoform X1 [K04365; EC 2.7.11.1]
* RAF1 (122487521): LOW QUALITY PROTEIN: RAF proto-oncogene serine/threonine-protein kinase [K04366; EC 2.7.11.1]
* MAP2K1 (122468485): dual specificity mitogen-activated protein kinase kinase 1 isoform X1 [K04368; EC 2.7.12.2]
* MAP2K2 (122486708): dual specificity mitogen-activated protein kinase kinase 2 isoform X1 [K04369; EC 2.7.12.2]
* MAPK1 (122470517): mitogen-activated protein kinase 1 [K04371; EC 2.7.11.24]
* MAPK3 (122471493): mitogen-activated protein kinase 3 isoform X1 [K04371; EC 2.7.11.24]
* 122470396: LOW QUALITY PROTEIN: serine/threonine-protein phosphatase 2A catalytic subunit alpha isoform-like [K04382; EC 3.1.3.16]
* PPP2CB (122471830): serine/threonine-protein phosphatase 2A catalytic subunit beta isoform [K04382; EC 3.1.3.16]
* PPP2CA (122487407): serine/threonine-protein phosphatase 2A catalytic subunit alpha isoform [K04382; EC 3.1.3.16]
* GNAO1 (122494226): guanine nucleotide-binding protein G(o) subunit alpha isoform X1 [K04534]
* GNAZ (122470383): guanine nucleotide-binding protein G(z) subunit alpha [K04535]
* CRHR1 (122485732): corticotropin releasing hormone receptor 1 [K04578]
* GRM1 (122490065): metabotropic glutamate receptor 1 isoform X1 [K04603]
* GNAI3 (122480896): guanine nucleotide-binding protein G(i) subunit alpha-3 [K04630]
* GNAI2 (122487249): guanine nucleotide-binding protein G(i) subunit alpha-2 [K04630]
* GNAI1 (122487816): guanine nucleotide-binding protein G(i) subunit alpha-1 [K04630]
* 122467218: guanine nucleotide-binding protein G(s) subunit alpha isoform X1 [K04632]
* 122467219: neuroendocrine secretory protein 55 [K04632]
* 122474691: guanine nucleotide-binding protein G(q) subunit alpha isoform X1 [K04634]
* GNA11 (122486676): guanine nucleotide-binding protein subunit alpha-11 [K04635]
* GNA13 (122485811): guanine nucleotide-binding protein subunit alpha-13 [K04639]
* ITPR1 (122487457): inositol 1,4,5-trisphosphate receptor type 1 isoform X1 [K04958]
* ITPR2 (122472170): inositol 1,4,5-triphosphate receptor type 2 [K04959]
* ITPR3 (122489417): inositol 1,4,5-trisphosphate receptor type 3 isoform X1 [K04960]
* RYR1 (122494096): ryanodine receptor 1 isoform X1 [K04961]
* IGF1R (122468290): insulin-like growth factor 1 receptor [K05087; EC 2.7.10.1]
* GRIA1 (122493327): glutamate receptor 1 [K05197]
* GRIA2 (122475059): glutamate receptor 2 [K05198]
* GRIA3 (122477589): glutamate receptor 3 isoform X1 [K05199]
* GRID2 (122478651): glutamate receptor delta-2 subunit [K05207]
* CRH (122496021): corticotropin-releasing hormone [K05256]
* IGF1 (122472604): insulin-like growth factor I isoform X1 [K05459]
* LYN (122495424): tyrosine-protein kinase Lyn isoform X1 [K05854; EC 2.7.10.2]
* PLCB2 (122468783): 1-phosphatidylinositol 4,5-bisphosphate phosphodiesterase beta-2 isoform X1 [K05858; EC 3.1.4.11]
* PLCB3 (122483945): 1-phosphatidylinositol 4,5-bisphosphate phosphodiesterase beta-3 isoform X1 [K05858; EC 3.1.4.11]
* PLCB1 (122496559): 1-phosphatidylinositol 4,5-bisphosphate phosphodiesterase beta-1 isoform X1 [K05858; EC 3.1.4.11]
* PLCB4 (122496563): 1-phosphatidylinositol 4,5-bisphosphate phosphodiesterase beta-4 isoform X1 [K05858; EC 3.1.4.11]
* PRKG1 (122492656): cGMP-dependent protein kinase 1 isoform X1 [K07376; EC 2.7.11.12]
* KRAS (122473961): GTPase KRas [K07827]
* NRAS (122480981): GTPase NRas [K07828]
* PPP1R17 (122488074): protein phosphatase 1 regulatory subunit 17 isoform X1 [K08067]
* ARAF (122477714): serine/threonine-protein kinase A-Raf [K08845; EC 2.7.11.1]
* GUCY1A1 (122475128): guanylate cyclase soluble subunit alpha-1 [K12318; EC 4.6.1.2]
* GUCY1A2 (122482909): guanylate cyclase soluble subunit alpha-2 [K12318; EC 4.6.1.2]
* GUCY1B1 (122475120): guanylate cyclase soluble subunit beta-1 isoform X1 [K12319; EC 4.6.1.2]
* NOS1 (122470274): nitric oxide synthase, brain isoform X1 [K13240; EC 1.14.13.39]
* PLA2G4F (122467661): cytosolic phospholipase A2 zeta [K16342; EC 3.1.1.4]
* PLA2G4E (122467662): cytosolic phospholipase A2 epsilon isoform X1 [K16342; EC 3.1.1.4]
* PLA2G4D (122468029): cytosolic phospholipase A2 delta [K16342; EC 3.1.1.4]
* 122468734: cytosolic phospholipase A2 beta isoform X1 [K16342; EC 3.1.1.4]
* PLA2G4A (122476393): cytosolic phospholipase A2 isoform X1 [K16342; EC 3.1.1.4]
* PRKG2 (122478735): cGMP-dependent protein kinase 2 [K19477; EC 2.7.11.12]
* PRKCB (122471545): protein kinase C beta type isoform X1 [K19662; EC 2.7.11.13]
* PRKCG (122494748): protein kinase C gamma type [K19663; EC 2.7.11.13]
